N(7)-methylguanine-tRNA biosynthesis in Lactonifactor longoviformis DSM 17459

Class: tRNA modification. Proteins placed by automatic annotation (unreviewed entries).

Member: tRNA (guanine(46)-N(7))-methyltransferase (EC 2.1.1.33). Genes: trmB (SAMN02745158_01579, A0A1M4WEM5)
  guanosine(46) in tRNA + S-adenosyl-L-methionine = N(7)-methylguanosine(46) in tRNA + S-adenosyl-L-homocysteine [RHEA:42708]
